EMBL GEMs Ruegeria pomeroyi DSS 3: Central Metabolism
Organism: Ruegeria pomeroyi DSS 3
5 reactions and 7 genes.
The model file names no subsystems; reactions are grouped by the subsystem or pathway that their identifiers have in BiGG, VMH, KEGG or MetaCyc, so a group may be only a fragment of its pathway.

reaction | equation | compartment | EC | gene rule | PMID
Glycerol-3-phosphate dehydrogenase (FAD) | Flavin adenine dinucleotide oxidized + Glycerol 3-phosphate -> Dihydroxyacetone phosphate + Flavin adenine dinucleotide reduced | cytosol | 1.1.99.5 | WP_011046481.1 | -
Gamma-hydroxybutyrate dehydrogenase (NADPH) | H+ + Nicotinamide adenine dinucleotide phosphate - reduced + Succinic semialdehyde <-> Gamma-hydroxybutyrate + Nicotinamide adenine dinucleotide phosphate | cytosol | 1.1.1.-, 1.1.1. | WP_011048125.1 | -
Inositol 2-dehydrogenase | Myo-Inositol + Nicotinamide adenine dinucleotide -> H+ + Nicotinamide adenine dinucleotide - reduced + 2-Inosose | cytosol | 1.1.1.18 | WP_011046601.1 or WP_011047569.1 | -
3-oxoacid CoA-transferase (Succinyl-CoA: acetoacetate) | Acetoacetate + Succinyl-CoA -> Acetoacetyl-CoA + Succinate | cytosol | 2.8.3.5 | WP_011048775.1 or WP_011048776.1 or (WP_011048775.1 and WP_011048776.1) | -
Pyruvate,phosphate dikinase. | ATP + Phosphate + Pyruvate -> AMP + H+ + Phosphoenolpyruvate + Diphosphate | cytosol | 2.7.9.1 | WP_030003201.1 | -

Genes: WP_011046481.1, WP_011048125.1, WP_011046601.1, WP_011047569.1, WP_011048775.1, WP_011048776.1, WP_030003201.1